Organism: Halobellus clavatus. Proteins placed by automatic annotation (unreviewed entries).

Member: pyridoxal 5'-phosphate synthase (glutamine hydrolyzing) (EC 4.3.3.6). Genes: pdxS (SAMN04487946_11442, A0A1H3JL71)
  aldehydo-D-ribose 5-phosphate + D-glyceraldehyde 3-phosphate + L-glutamine = pyridoxal 5'-phosphate + L-glutamate + phosphate + 3 H2O + H(+) [RHEA:31507]
Member: pyridoxal 5'-phosphate synthase (glutamine hydrolyzing) (EC 4.3.3.6); glutaminase (EC 3.5.1.2). Genes: pdxT (SAMN04487946_101627, A0A1H3DK59)
  aldehydo-D-ribose 5-phosphate + D-glyceraldehyde 3-phosphate + L-glutamine = pyridoxal 5'-phosphate + L-glutamate + phosphate + 3 H2O + H(+) [RHEA:31507]
  L-glutamine + H2O = L-glutamate + NH4(+) [RHEA:15889]

Pathway: pyridoxal 5'-phosphate biosynthesis (cofactor biosynthesis) in Halobellus clavatus.
